L-histidine degradation into L-glutamate in Sporolactobacillus shoreae

Class: Amino-acid degradation. Proteins placed by automatic annotation (unreviewed entries).

Sub-pathway: N-formimidoyl-L-glutamate from L-histidine
Step 2 of 3: urocanate hydratase (EC 4.2.1.49). Genes: E4665_02305 (A0A4Z0GSW6)
  4-imidazolone-5-propanoate = trans-urocanate + H2O [RHEA:13101]
Step 3 of 3: imidazolonepropionase (EC 3.5.2.7). Genes: hutI (E4665_02310, A0A4Z0GU15)
  4-imidazolone-5-propanoate + H2O = N-formimidoyl-L-glutamate [RHEA:23660]
